MapMan bin: Cellular respiration > oxidative phosphorylation > cytochrome c reductase complex > component cytochrome c1
Species: Vanilla planifolia
Database: MapMan bin assignment (PLAZA 5.0)
Identifier: 2.4.3.2
Parent bin: Cellular respiration > oxidative phosphorylation > cytochrome c reductase complex

Genes assigned to this bin (1):
- HPP92_025832
